Organism: Chara braunii
Source: MapMan bin assignment (PLAZA 5.0)

1-deoxy-d-xylulose import (3):
CBR_g11106, CBR_g11124, CBR_g40751

1-deoxy-D-xylulose synthase (1):
CBR_g3582

1-deoxy-D-xylulose reductase (1):
CBR_g11924

4-diphosphocytidyl-2-C-methyl-D-erythritol synthase (1):
CBR_g214

4-diphosphocytidyl-2-C-methyl-D-erythritol kinase (1):
CBR_g22270

2-C-methyl-D-erythritol 2,4-cyclodiphosphate synthase (1):
CBR_g41628

4-hydroxy-3-methylbut-2-enyl diphosphate reductase (1):
CBR_g30116

MapMan bin: Secondary metabolism > terpenoids > methylerythritol phosphate (MEP) pathway
Identifier: 9.1.2
Parent bin: Secondary metabolism > terpenoids
Child terms with annotated genes: Secondary metabolism > terpenoids > methylerythritol phosphate (MEP) pathway > 1-deoxy-d-xylulose 5-phosphate import (3); Secondary metabolism > terpenoids > methylerythritol phosphate (MEP) pathway > 1-deoxy-D-xylulose 5-phosphate synthase (DXS) (1); Secondary metabolism > terpenoids > methylerythritol phosphate (MEP) pathway > 1-deoxy-D-xylulose 5-phosphate reductase (DXR) (1); Secondary metabolism > terpenoids > methylerythritol phosphate (MEP) pathway > 4-diphosphocytidyl-2-C-methyl-D-erythritol synthase (1); Secondary metabolism > terpenoids > methylerythritol phosphate (MEP) pathway > 4-diphosphocytidyl-2-C-methyl-D-erythritol kinase (1); Secondary metabolism > terpenoids > methylerythritol phosphate (MEP) pathway > 2-C-methyl-D-erythritol 2,4-cyclodiphosphate synthase (1); Secondary metabolism > terpenoids > methylerythritol phosphate (MEP) pathway > 4-hydroxy-3-methylbut-2-enyl diphosphate reductase (1)
